S-adenosyl-L-methionine biosynthesis in Legionella nautarum

Class: Amino-acid biosynthesis. Proteins placed by automatic annotation (unreviewed entries).

Sub-pathway: S-adenosyl-L-methionine from L-methionine
Step 1 of 1: methionine adenosyltransferase (EC 2.5.1.6). Genes: metK (Lnau_0541, A0A0W0X1Y3)
  L-methionine + ATP + H2O = S-adenosyl-L-methionine + phosphate + diphosphate [RHEA:21080]
